Carbohydrate-active enzymes of one genome, by CAZy family (locus or protein name [GenBank protein]).
Glycoside Hydrolases (GH) in 76 proteins; GlycosylTransferases (GT) in 55 proteins; Carbohydrate Esterases (CE) in 9 proteins; Auxiliary Activitys (AA) in 4 proteins; Carbohydrate-Binding Modules (CBM) in 36 proteins

GH1 (4): VM636_29520 [WVW71355.1]; VM636_27610 [WVW71001.1]; VM636_03315 [WVW66586.1]; VM636_19730 [WVW69558.1]
GH2 (2): VM636_01965 [WVW66336.1]; VM636_03930 [WVW66696.1]
GH3 (3): VM636_09990 [WVW67806.1]; VM636_19920 [WVW69593.1]; VM636_11940 [WVW68163.1]
GH4 (1): VM636_03115 [WVW66550.1]
GH6 (2): VM636_19525 [WVW69522.1]; VM636_25295 [WVW71739.1]
GH10+CBM2 (1): VM636_00730 [WVW66106.1]
GH11+CBM2 (1): VM636_29080 [WVW71274.1]
GH12+CBM2 (1): VM636_26425 [WVW70777.1]
GH13 (5): VM636_21950 [WVW69955.1]; VM636_05290 (TreY) [WVW66955.1]; VM636_28525 (TreS) [WVW71169.1]; VM636_21945 [WVW69954.1]; VM636_28530 [WVW71170.1]
GH15 (2): VM636_06845 [WVW67236.1]; VM636_23880 [WVW71721.1]
GH16+CBM13 (1): VM636_01160 [WVW66188.1]
GH16+CBM6 (1): VM636_03125 [WVW66552.1]
GH18 (2): VM636_21060 [WVW69792.1]; VM636_25395 [WVW70583.1]
GH20 (2): VM636_11450 [WVW68071.1]; VM636_19115 [WVW71678.1]
GH23 (1): VM636_16355 [WVW68951.1]
GH25 (3): VM636_09195 [WVW67663.1]; VM636_00570 [WVW66078.1]; VM636_09825 [WVW67777.1]
GH26 (1): VM636_12600 [WVW68284.1]
GH33 (1): VM636_27850 [WVW71046.1]
GH35 (2): VM636_21255 [WVW69825.1]; VM636_03080 [WVW66544.1]
GH46 (1): VM636_22825 [WVW70118.1]
GH51 (1): VM636_21250 [WVW69824.1]
GH55 (1): VM636_03345 [WVW71527.1]
GH64 (1): VM636_00860 [WVW66131.1]
GH65 (2): VM636_00885 [WVW66136.1]; VM636_00645 [WVW66090.1]
GH75 (1): VM636_27975 [WVW71764.1]
GH77 (1): VM636_20320 (MalQ) [WVW69664.1]
GH84+CBM32 (1): VM636_20310 [WVW69662.1]
GH114 (2): VM636_00260 [WVW66024.1]; VM636_00445 [WVW66057.1]
GH135 (1): VM636_00440 [WVW66056.1]
GH165 (1): VM636_05725 [WVW67035.1]
GH171 (1): VM636_24210 [WVW70373.1]
GH178 (1): VM636_21590 [WVW69888.1]
GH184 (2): VM636_07110 [WVW67284.1]; VM636_10480 [WVW67898.1]
GHnc (7): VM636_20105 [WVW69622.1]; VM636_23730 [WVW70289.1]; VM636_22920 [WVW70136.1]; VM636_12575 [WVW68279.1]; VM636_10285 [WVW67862.1]; VM636_28980 [WVW71254.1]; VM636_11635 [WVW68106.1]
GHnc+CBM50 (2): VM636_01980 [WVW66339.1]; VM636_18320 [WVW69305.1]
GT2 (16): VM636_04820 [WVW66867.1]; VM636_19535 [WVW69524.1]; VM636_18930 [WVW69415.1]; VM636_12590 [WVW68282.1]; VM636_12290 [WVW68229.1]; VM636_27735 [WVW71024.1]; VM636_24100 [WVW70353.1]; VM636_04865 [WVW66875.1]; VM636_18935 [WVW69416.1]; VM636_11405 [WVW68064.1]; VM636_18635 [WVW69362.1]; VM636_24095 [WVW70352.1]; VM636_20540 [WVW69705.1]; VM636_05745 [WVW67039.1]; VM636_18880 [WVW69405.1]; VM636_11385 [WVW68060.1]
GT4 (13): VM636_00415 (PelF) [WVW66051.1]; VM636_04845 [WVW66872.1]; VM636_23870 [WVW70311.1]; VM636_22320 [WVW70025.1]; VM636_21580 [WVW69886.1]; VM636_25480 [WVW70599.1]; VM636_20145 [WVW69630.1]; VM636_16625 (MshA) [WVW69001.1]; VM636_25475 [WVW70598.1]; VM636_03190 [WVW66564.1]; VM636_10300 [WVW67864.1]; VM636_25005 [WVW70510.1]; VM636_20120 [WVW69625.1]
GT9 (2): VM636_04855 [WVW66874.1]; VM636_04830 [WVW66869.1]
GT20 (1): VM636_16930 [WVW69056.1]
GT28 (2): VM636_22565 (MurG) [WVW70070.1]; VM636_27385 (fragment) [WVW71755.1]
GT35 (1): VM636_09255 [WVW67673.1]
GT39 (1): VM636_18060 [WVW69256.1]
GT51 (4): VM636_13955 [WVW68529.1]; VM636_10780 [WVW67952.1]; VM636_15375 [WVW68791.1]; VM636_19365 [WVW71680.1]
GT81 (1): VM636_16940 [WVW71654.1]
GT87+GT87 (1): VM636_21540 [WVW69879.1]
GT119 (4): VM636_22560 (FtsW) [WVW70069.1]; VM636_15055 [WVW68731.1]; VM636_20490 (RodA) [WVW69695.1]; VM636_09760 [WVW67765.1]
GTnc (8): VM636_04825 [WVW66868.1]; VM636_04850 [WVW66873.1]; VM636_18885 [WVW69406.1]; VM636_18695 [WVW69374.1]; VM636_23995 [WVW70333.1]; VM636_02820 [WVW71522.1]; VM636_06715 [WVW67212.1]; VM636_12295 [WVW68230.1]
CE4 (3): VM636_04880 [WVW66878.1]; VM636_01900 [WVW66323.1]; VM636_27370 (fragment) [WVW70956.1]
CE4+GT2 (1): VM636_19035 [WVW69434.1]
CE7 (2): VM636_27845 [WVW71045.1]; VM636_27925 [WVW71060.1]
CE9 (1): VM636_16905 (NagA) [WVW69051.1]
CE14 (2): VM636_11070 (McA) [WVW68004.1]; VM636_10520 (MshB) [WVW67905.1]
AA10 (2): VM636_19555 [WVW69527.1]; VM636_24055 [WVW70345.1]
AA10+CBM2 (1): VM636_26420 [WVW70776.1]
AA10+CBM5 (1): VM636_26730 [WVW70835.1]
CBM2 (1): VM636_05130 [WVW66926.1]
CBM2+GH18 (1): VM636_09510 [WVW67722.1]
CBM2+GH48 (1): VM636_03580 [WVW66633.1]
CBM2+GH6 (1): VM636_03575 [WVW66632.1]
CBM4+GH9 (1): VM636_01060 [WVW66169.1]
CBM6 (1): VM636_03490 [WVW66615.1]
CBM12 (3): VM636_12235 [WVW68218.1]; VM636_15030 [WVW68727.1]; VM636_01275 [WVW66210.1]
CBM12+GH19 (1): VM636_28245 [WVW71116.1]
CBM13+CBM13 (1): VM636_05775 [WVW67044.1]
CBM16+GH18 (2): VM636_08265 [WVW67496.1]; VM636_10920 [WVW67975.1]
CBM32 (1): VM636_29540 [WVW71359.1]
CBM32+CBM32+GH55 (1): VM636_00400 [WVW66048.1]
CBM35 (1): VM636_16895 [WVW69049.1]
CBM48+GH13 (5): VM636_28545 (GlgX) [WVW71173.1]; VM636_05310 (TreZ) [WVW66958.1]; VM636_28515 (GlgB) [WVW71167.1]; VM636_05285 (GlgX) [WVW66954.1]; VM636_21955 (PulA) [WVW69956.1]
CBM50 (2): VM636_18315 [WVW69304.1]; VM636_02740 [WVW66480.1]
CBMnc (2): VM636_01045 [WVW66166.1]; VM636_16280 [WVW68940.1]
CBMnc+GH92 (1): VM636_05700 [WVW67031.1]

The entry described above is Streptomyces sp. SCSIO 75703.